MapMan bin: Carbohydrate metabolism > oxidative pentose phosphate pathway > non-oxidative phase > transketolase
Species: Brassica rapa
Database: MapMan bin assignment (PLAZA 5.0)
Identifier: 3.9.2.3
Parent bin: Carbohydrate metabolism > oxidative pentose phosphate pathway > non-oxidative phase

Genes assigned to this bin (4):
- BraA04t15864Z
- BraA05t19500Z
- BraA07t30162Z
- BraA09t40723Z
